Organism: Tychaedon coryphoeus. Proteins placed by automatic annotation (unreviewed entries).

Member: sphingomyelin phosphodiesterase (EC 3.1.4.12). Genes: Smpd3 (CERCOR_R03781, A0A851QYK3)
  a sphingomyelin + H2O = phosphocholine + an N-acylsphing-4-enine + H(+) [RHEA:19253]
  an N-(acyl)-sphingosylphosphocholine + H2O = an N-acyl-sphingoid base + phosphocholine + H(+) [RHEA:45300]
  1-O-octadecyl-sn-glycero-3-phosphocholine + H2O = 1-O-octadecyl-sn-glycerol + phosphocholine + H(+) [RHEA:39923]
  a sphingosylphosphocholine + H2O = a sphingoid base + phosphocholine + H(+) [RHEA:45296]
  1-hexadecanoyl-sn-glycero-3-phosphocholine + H2O = 1-hexadecanoyl-sn-glycerol + phosphocholine + H(+) [RHEA:41119]
  N-(hexadecanoyl)-sphing-4-enine-1-phosphocholine + H2O = N-hexadecanoylsphing-4-enine + phosphocholine + H(+) [RHEA:45644]
  N-(tetracosanoyl)-sphing-4-enine-1-phosphocholine + H2O = N-tetracosanoyl-sphing-4-enine + phosphocholine + H(+) [RHEA:45324]
  N-(15Z-tetracosenoyl)sphing-4-enine-1-phosphocholine + H2O = N-(15Z-tetracosenoyl)-sphing-4-enine + phosphocholine + H(+) [RHEA:45320]
Member: ceramidase (EC 3.5.1.23). Genes: Acer3 (CERCOR_R03394, A0A851R0J5), Acer1 (CERCOR_R02629, A0A851RKL3)
  an N-acylsphing-4-enine + H2O = sphing-4-enine + a fatty acid [RHEA:20856]
  N-(9Z-octadecenoyl)-sphing-4-enine + H2O = sphing-4-enine + (9Z)-octadecenoate [RHEA:41299]
  an N-acylsphinganine + H2O = sphinganine + a fatty acid [RHEA:33551]
Member. Genes: Cers3 (CERCOR_R07725, A0A851QM68), Cers4 (CERCOR_R01707, A0A851QZT0), Cers5 (CERCOR_R03778, A0A851R878), Cers6 (CERCOR_R11038, A0A851RBF7), Cers2 (CERCOR_R04882, A0A851RFP9)
  sphinganine + octadecanoyl-CoA = N-(octadecanoyl)-sphinganine + CoA + H(+) [RHEA:36547]
Member. Genes: Ugcg (CERCOR_R05606, A0A851RGB5)
  UDP-alpha-D-xylose + an N-acylsphing-4-enine = a beta-D-xylosyl-(1<->1')-N-acylsphing-4-enine + UDP + H(+) [RHEA:70243]
  N-(9Z-octadecenoyl)-sphing-4-enine + UDP-alpha-D-xylose = beta-D-xylosyl-(1<->1')-N-(9Z-octadecenoyl)-sphing-4-enine + UDP + H(+) [RHEA:70247]
Other members. Genes: Sptssb_0 (CERCOR_R07966, A0A851QZS8), Sptssb_1 (CERCOR_R08473, A0A851R5J2), Sptssa (CERCOR_R02289, A0A851RCC0)

Pathway: sphingolipid metabolism (lipid metabolism) in Tychaedon coryphoeus.
